Reactions with no subsystem in unclassified Bacteroidales (metagenomic species pangenome msp_1989) (part 2 of 2)
Subsystem of Gut microbiome atlas model msp_1989, a genome-scale metabolic model of unclassified Bacteroidales (metagenomic species pangenome msp_1989). It holds 383 reactions.

191. murein D,D-carboxypeptidase (murein5p3p) (periplasm) (rxn08894), EC 3.4.16.4
   H2O + two linked disacharide pentapeptide and tripeptide murein units (uncrosslinked, middle of chain) ⇌ D-Alanine + two linked disacharide tetrapeptide and tripeptide murein units (uncrosslinked, middle of chain)  (cytosol)

192. murein L,D-carboxypeptidase (murein4p4p) (periplasm) (rxn08927), EC 3.4.17.13
   H2O + two linked disacharide tetrapeptide murein units (uncrosslinked, middle of chain) ⇌ D-Alanine + two linked disacharide tetrapeptide and tripeptide murein units (uncrosslinked, middle of chain)  (cytosol)

193. murein L,D-carboxypeptidase (murein4p3p) (periplasm) (rxn08929), EC 3.4.17.13
   H2O + two linked disacharide tetrapeptide and tripeptide murein units (uncrosslinked, middle of chain) ⇌ D-Alanine + two linked disacharide tripeptide murein units (uncrosslinked, middle of chain)  (cytosol)

194. murein D,D-endopeptidase (murein5px4p) (periplasm) (rxn08897)
   H2O + two disacharide linked murein units, pentapeptide crosslinked tetrapeptide (A2pm->D-ala) (middle of chain) ⇌ two linked disacharide pentapeptide and tetrapeptide murein units (uncrosslinked, middle of chain)  (cytosol)

195. UDPMurAc(oyl-L-Ala-D-gamma-Glu-L-Lys-D-Ala-D-Ala):undecaprenyl- (rxn03902), EC 2.7.8.13
   Undecaprenylphosphate + UDP-N-acetylmuramoyl-L-alanyl-D-glutamyl-L-lysyl-D-alanyl-D-alanine ⇌ UMP + N-acetylmuramoyl-L-alanyl-D-glutamyl-L-lysyl-D-alanyl-D-alanine-diphosphoundecaprenol  (cytosol)

196. UDP-N-acetylglucosamine-N-acetylmuramyl-(pentapeptide)pyrophosphoryl-undecaprenol N-acetylglucosamine transferase (rxn03405), EC 2.4.1.227
   UDP-N-acetylglucosamine + N-acetylmuramoyl-L-alanyl-D-glutamyl-L-lysyl-D-alanyl-D-alanine-diphosphoundecaprenol ⇌ UDP + Undecaprenyl-diphospho-N-acetylmuramoyl-(N-acetylglucosamine)-L-alanyl-D-glutamyl-L-lysyl-D-alanyl-D-alanine  (cytosol)

197. Undecaprenyl-diphospho-N-acetylmuramoyl-(N-acetylglucosamine)- (rxn03406), EC 6.3.1.2
   ATP + NH3 + Undecaprenyl-diphospho-N-acetylmuramoyl-(N-acetylglucosamine)-L-alanyl-D-glutamyl-L-lysyl-D-alanyl-D-alanine → ADP + Phosphate + H+ + Undecaprenyl-diphospho-N-acetylmuramoyl-(N-acetylglucosamine)-L-alanyl-D-glutaminyl-L-lysyl-D-alanyl-D-alanine  (cytosol)

198. rxn04866, EC 1.1.1.271
   NADPH + H+ + GDP-4-keto-6-L-deoxygalactose → NADP + GDP-L-fucose  (cytosol)

199. GDP-L-fucose:beta-D-galactosyl-N-acetyl-D-glucosaminyl-R (rxn03132), EC 2.4.1.65
   GDP-L-fucose + 1,3-beta-D-Galactosyl-N-acetyl-D-glucosaminyl-R ⇌ GDP + 1,3-beta-D-Galactosyl-(alpha-1,4-L-fucosyl)-N-acetyl-D-glucosaminyl- R  (cytosol)

200. GDP-L-fucose:1,4-beta-D-galactosyl-N-acetyl-D-glucosaminyl-R (rxn06400), EC 2.4.1.152
   GDP-L-fucose + 1,4-beta-Galactosyl-N-acetyl-D-glucosaminyl-R ⇌ GDP + 1,4-beta-D-Galactosyl-(alpha-1,3-L-fucosyl)-N-acetyl-D-glucosaminyl- R  (cytosol)

201. L-iditol:NAD+ 2-oxidoreductase (rxn04943), EC 1.1.1.14
   NADH + H+ + L-Sorbose → NAD + L-Iditol  (cytosol)

202. 5'-ribonucleotide phosphohydrolase (rxn05050), EC 3.1.3.5
   H2O + 5'-Ribonucleotide → Phosphate + H+ + Ribonucleoside  (cytosol)

203. FACOAL140(ISO) (rxn05247), EC 6.2.1.3
   ATP + CoA + H+ + fa1 → PPi + AMP + fa1coa  (cytosol)

204. FACOAL150(anteiso) (rxn05248), EC 6.2.1.3
   ATP + CoA + H+ + fa4 → PPi + AMP + fa4coa  (cytosol)

205. FACOAL150(ISO) (rxn05249), EC 6.2.1.3
   ATP + CoA + H+ + fa3 → PPi + AMP + fa3coa  (cytosol)

206. FACOAL160(ISO) (rxn05250), EC 6.2.1.3
   ATP + CoA + H+ + fa6 → PPi + AMP + fa6coa  (cytosol)

207. FACOAL170(anteiso) (rxn05251), EC 6.2.1.3
   ATP + CoA + H+ + fa12 → PPi + AMP + fa12coa  (cytosol)

208. FACOAL170(ISO) (rxn05252), EC 6.2.1.3
   ATP + CoA + H+ + fa11 → PPi + AMP + fa11coa  (cytosol)

209. rxn05778, EC 1.4.1.1, 1.4.1.2, 1.4.1.3, 1.4.1.4, 1.4.1.5, 1.4.1.7, 1.4.1.8, 1.4.1.9, 1.4.1.10, 1.4.1.12, 1.4.1.15, 1.4.1.19, 1.4.1.20
   NADH + NH3 + 2-Oxo acid → H2O + NAD + alpha-Amino acid  (cytosol)

210. rxn05779, EC 1.4.1.1, 1.4.1.2, 1.4.1.3, 1.4.1.4, 1.4.1.5, 1.4.1.7, 1.4.1.8, 1.4.1.9, 1.4.1.10, 1.4.1.12, 1.4.1.15, 1.4.1.19, 1.4.1.20
   NADPH + NH3 + 2-Oxo acid → H2O + NADP + alpha-Amino acid  (cytosol)

211. Aldehyde:NAD+ oxidoreductase (rxn05853), EC 1.2.1.3
   H2O + NAD + RCHO → NADH + Carboxylic acid + 2 H+  (cytosol)

212. Orthophosphoric-monoester phosphohydrolase (alkaline optimum) (rxn05874), EC 3.1.3.1, 3.1.3.2
   H2O + Phosphate monoester → Phosphate + Alcohol + H+  (cytosol)

213. Dethiobiotin:sulfur sulfurtransferase (rxn05927), EC 2.8.1.6
   2 S-Adenosyl-L-methionine + S + Dethiobiotin → 2 L-Methionine + BIOT + 2 5'-Deoxyadenosine  (cytosol)

214. L-Histidinal:NAD+ oxidoreductase (rxn05934), EC 1.1.1.23
   2 NADH + H+ + L-Histidine → H2O + 2 NAD + L-Histidinal  (cytosol)

215. NADH:ubiquinone oxidoreductase (rxn06108), EC 1.6.5.3
   NADH + H+ + Q → NAD + QH2  (cytosol)

216. Protein-tyrosine-phosphate phosphohydrolase (rxn06182), EC 3.1.3.48
   H2O + Protein tyrosine phosphate → Phosphate + H+ + Protein tyrosine  (cytosol)

217. rxn06285, EC 2.1.1.72
   S-Adenosyl-L-methionine + DNA adenine → S-Adenosyl-homocysteine + H+ + DNA 6-methylaminopurine  (cytosol)

218. tRNA-uridine uracilmutase (rxn06298), EC 5.4.99.12
   tRNA uridine → tRNA pseudouridine  (cytosol)

219. alpha-L-fucoside fucohydrolase (rxn06328), EC 3.2.1.51
   H2O + alpha-L-Fucoside → Alcohol + L-Fucose  (cytosol)

220. (3R)-3-Hydroxyacyl-CoA hydro-lyase (rxn06347), EC 4.2.1.17
   (R)-3-Hydroxyacyl-CoA ⇌ H2O + cis-2,3-Dehydroacyl-CoA  (cytosol)

221. S-Adenosyl-L-methionine:unsaturated-phospholipid methyltransferase (rxn06373), EC 2.1.1.79
   S-Adenosyl-L-methionine + Phospholipid olefinic fatty acid → S-Adenosyl-homocysteine + H+ + Phospholipid cyclopropane fatty acid  (cytosol)

222. ADP-D-ribosyl-[dinitrogen reductase] ADPribosylhydrolase (rxn06381), EC 3.2.2.24
   H2O + ADP-D-ribosyl-[dinitrogen reductase] ⇌ ADP-D-ribose + [Dinitrogen reductase]  (cytosol)

223. rxn06394, EC 3.2.1.18
   H2O + GM3 → Neu5Ac + LacCer  (cytosol)

224. tRNA-guanine:queuine tRNA-ribosyltransferase (rxn06485), EC 2.4.2.29
   Base Q + tRNA guanine → H+ + Guanine + tRNA queuine  (cytosol)

225. (S)-2-haloacid halidohydrolase (rxn06500), EC 3.8.1.2, 3.8.1.10
   H2O + (S)-2-Haloacid ⇌ 2 H+ + Halide + (R)-2-Hydroxyacid  (cytosol)

226. NADH:protein-disulfide oxidoreductase (rxn06525), EC 1.8.1.8
   NAD + Protein dithiol → NADH + H+ + Protein disulfide  (cytosol)

227. NADPH:protein-disulfide oxidoreductase (rxn06526), EC 1.8.1.8
   NADP + Protein dithiol ⇌ NADPH + H+ + Protein disulfide  (cytosol)

228. S-(2-Hydroxyacyl)glutathione hydrolase (rxn06584), EC 3.1.2.6
   H2O + S-(2-Hydroxyacyl)glutathione → GSH + 2-Hydroxy carboxylate  (cytosol)

229. Aminoacyl-tRNA aminoacylhydrolase (rxn06624), EC 3.1.1.29
   H2O + N-Substituted aminoacyl-tRNA → H+ + tRNA + N-Substituted amino acid  (cytosol)

230. 2'-Deoxyribonucleoside triphosphate:oxydized-thioredoxin (rxn06648), EC 1.17.4.2
   Ribonucleoside triphosphate + trdrd → H2O + 2'-Deoxyribonucleoside triphosphate + trdox  (cytosol)

231. Digalactosyl-diacylglycerol galactohydrolase (rxn06701), EC 3.2.1.22
   H2O + DGDG → Galactose + MGDG  (cytosol)

232. UDP-N-acetyl-D-galactosamine:D-glucuronyl-N-acetyl-1,3-beta-D- (rxn06741), EC 2.4.1.175
   UDP-N-acetyl-D-galactosamine + D-Glucuronyl-N-acetyl-1,3-beta-D-galactosaminylproteoglycan ⇌ UDP + N-Acetyl-beta-D-galactosaminyl-1,4-beta-D-glucuronyl-N-acetyl-1,3- beta-D-galactosaminylproteoglycan  (cytosol)

233. rxn06760, EC 3.2.1.18
   H2O + GD1a → Neu5Ac + GM1  (cytosol)

234. D-Galactosyl-N-acetyl-D-galactosaminyl-(N-acetylneuraminyl)-D- (rxn06751), EC 3.2.1.23
   H2O + GM1 → Galactose + GM2  (cytosol)

235. rxn06752, EC 3.2.1.18
   H2O + GM2 → Neu5Ac + GA2  (cytosol)

236. Cyanoglycoside glucohydrolase (rxn06823), EC 3.2.1.21
   H2O + Cyanoglycoside → D-Glucose + Cyanohydrin  (cytosol)

237. Formyl-L-methionyl peptide amidohydrolase (rxn06947), EC 3.5.1.88
   H2O + Formyl-L-methionyl peptide ⇌ Formate + H+ + Methionyl peptide  (cytosol)

238. rxn07056, EC 3.5.1.1, 3.5.1.2, 3.5.1.3, 3.5.1.4, 3.5.1.5, 3.5.1.6, 3.5.1.12, 3.5.1.19, 3.5.1.20, 3.5.1.29, 3.5.1.30, 3.5.1.35, 3.5.1.38, 3.5.1.42, 3.5.1.43, 3.5.1.44
   H2O + Amide → NH3 + Carboxylic acid  (cytosol)

239. rxn07059, EC 3.5.3.5, 3.5.3.6, 3.5.3.9, 3.5.3.12, 3.5.3.13
   NH3 + Amide → H2O + H+ + Amidines  (cytosol)

240. alpha-D-glucuronate:N-acetyl-beta-D-galactosaminyl-(1->4)-beta-D- (rxn07241), EC 2.4.1.226
   UDPglucuronate + N-Acetyl-beta-D-galactosaminyl-(1->4)-beta-D- glucuronosylproteoglycan ⇌ UDP + beta-D-Glucuronosyl-(1->3)-N-acetyl-beta-D-galactosaminyl-(1->4)- beta-D-glucuronosylproteoglycan  (cytosol)

241. 2-acyl-glycerophospho-ethanolamine acyltransferase (n-C12:0) (rxn07946), EC 2.3.1.40
   ATP + H+ + ddca + 2-Acyl-sn-glycero-3-phosphoethanolamine dodecanoyl → PPi + AMP + phosphatidylethanolamine didodecanoyl  (cytosol)

242. 2-acyl-glycerophospho-ethanolamine acyltransferase (n-C14:0) (rxn07947), EC 2.3.1.40
   ATP + H+ + Myristic acid + 2-Acyl-sn-glycero-3-phosphoethanolamine tetradecanoyl → PPi + AMP + phosphatidylethanolamine ditetradecanoyl  (cytosol)

243. 2-acyl-glycerophospho-ethanolamine acyltransferase (n-C14:1) (rxn07948), EC 2.3.1.40
   ATP + H+ + tetradecenoate + 2-Acyl-sn-glycero-3-phosphoethanolamine tetradec-7-enoyl → PPi + AMP + phosphatidylethanolamine ditetradec-7-enoyl  (cytosol)

244. 2-acyl-glycerophospho-ethanolamine acyltransferase (n-C16:0) (rxn07949), EC 2.3.1.40
   ATP + H+ + Palmitate + 2-Acyl-sn-glycero-3-phosphoethanolamine (n-C16:0) → PPi + AMP + phosphatidylethanolamine dihexadecanoyl  (cytosol)

245. 2-acyl-glycerophospho-ethanolamine acyltransferase (n-C16:1) (rxn07950), EC 2.3.1.40
   ATP + H+ + hexadecenoate + 2-Acyl-sn-glycero-3-phosphoethanolamine hexadec-9-enoyl → PPi + AMP + phosphatidylethanolamine dihexadec-9enoyl  (cytosol)

246. 2-acyl-glycerophospho-ethanolamine acyltransferase (n-C18:0) (rxn07951), EC 2.3.1.40
   ATP + H+ + ocdca + 2-Acyl-sn-glycero-3-phosphoethanolamine (n-C18:0) → PPi + AMP + phosphatidylethanolamine dioctadecanoyl  (cytosol)

247. 2-acyl-glycerophospho-ethanolamine acyltransferase (n-C18:1) (rxn07952), EC 2.3.1.40
   ATP + H+ + octadecenoate + 2-Acyl-sn-glycero-3-phosphoethanolamine octadec-11-enoyl → PPi + AMP + phosphatidylethanolamine dioctadec-11-enoyl  (cytosol)

248. 2-acyl-glycerophospho-glycerol acyltransferase (n-C12:0) (rxn07960), EC 2.3.1.40
   ATP + H+ + ddca + 2-Acyl-sn-glycero-3-phosphoglycerol dodecanoyl → PPi + AMP + Phosphatidylglycerol didodecanoyl  (cytosol)

249. 2-acyl-glycerophospho-glycerol acyltransferase (n-C14:0) (rxn07961), EC 2.3.1.40
   ATP + H+ + Myristic acid + 2-Acyl-sn-glycero-3-phosphoglycerol tetradecanoyl → PPi + AMP + Phosphatidylglycerol ditetradecanoyl  (cytosol)

250. 2-acyl-glycerophospho-glycerol acyltransferase (n-C14:1) (rxn07962), EC 2.3.1.40
   ATP + H+ + tetradecenoate + 2-Acyl-sn-glycero-3-phosphoglycerol tetradec-7-enoyl → PPi + AMP + Phosphatidylglycerol ditetradec-7-enoyl  (cytosol)

251. 2-acyl-glycerophospho-glycerol acyltransferase (n-C16:0) (rxn07963), EC 2.3.1.40
   ATP + H+ + Palmitate + 2-Acyl-sn-glycero-3-phosphoglycerol hexadecanoyl → PPi + AMP + Phosphatidylglycerol dihexadecanoyl  (cytosol)

252. 2-acyl-glycerophospho-glycerol acyltransferase (n-C16:1) (rxn07964), EC 2.3.1.40
   ATP + H+ + hexadecenoate + 2-Acyl-sn-glycero-3-phosphoglycerol hexadec-9-enoyl → PPi + AMP + Phosphatidylglycerol dihexadec-9-enoyl  (cytosol)

253. cyclopropane fatty acid synthase (Phosphatidylglycerol, n-C16:0) (rxn08207), EC 2.1.1.79
   2 S-Adenosyl-L-methionine + Phosphatidylglycerol dihexadec-9-enoyl → 2 S-Adenosyl-homocysteine + 2 H+ + cyclopropane phosphatidylglycerol dihexadec-9,10-cyclo-anoyl  (cytosol)

254. 2-acyl-glycerophospho-glycerol acyltransferase (n-C18:0) (rxn07965), EC 2.3.1.40
   ATP + H+ + ocdca + 2-Acyl-sn-glycero-3-phosphoglycerol octadecanoyl → PPi + AMP + Phosphatidylglycerol dioctadecanoyl  (cytosol)

255. 2-acyl-glycerophospho-glycerol acyltransferase (n-C18:1) (rxn07966), EC 2.3.1.40
   ATP + H+ + octadecenoate + 2-Acyl-sn-glycero-3-phosphoglycerol octadec-11-enoyl → PPi + AMP + Phosphatidylglycerol dioctadec-11-enoyl  (cytosol)

256. cyclopropane fatty acid synthase (Phosphatidylglycerol, n-C18:0) (rxn08209), EC 2.1.1.79
   2 S-Adenosyl-L-methionine + Phosphatidylglycerol dioctadec-11-enoyl → 2 S-Adenosyl-homocysteine + 2 H+ + cyclopropane phosphatidylglycerol dioctadec-11,12-cyclo-anoyl  (cytosol)

257. 3-oxoacyl-[acyl-carrier-protein] reductase (n-C12:1) (rxn07987), EC 1.1.1.100
   NADPH + H+ + 3-oxo-cis-dodec-5-enoyl-[acyl-carrier protein] → NADP + (R)-3-hydroxy-cis-dodec-5-enoyl-[acyl-carrier protein]  (cytosol)

258. 3-oxoacyl-[acyl-carrier-protein] reductase (n-C14:1) (rxn07989), EC 1.1.1.100
   NADPH + H+ + 3-oxo-cis-myristol-7-eoyl-[acyl-carrier protein] → NADP + (R)-3-hydroxy-cis-myristol-7-eoyl-[acyl-carrier protein]  (cytosol)

259. 3-oxoacyl-[acyl-carrier-protein] reductase (n-C16:1) (rxn07991), EC 1.1.1.100
   NADPH + H+ + 3-oxo-cis-palm-9-eoyl-[acyl-carrier protein] → NADP + (R)-3-hydroxy-cis-palm-9-eoyl-[acyl-carrier protein]  (cytosol)

260. 3-oxoacyl-[acyl-carrier-protein] reductase (n-C18:0) (rxn07992), EC 1.1.1.100
   NADPH + H+ + 3-Oxooctadecanoyl-[acyl-carrier protein] → NADP + R-3-Hydroxyoctadecanoyl-acyl-carrierprotein-  (cytosol)

261. 3-oxoacyl-[acyl-carrier-protein] reductase (n-C18:1) (rxn07993), EC 1.1.1.100
   NADPH + H+ + 3-oxo-cis-vacc-11-enoyl-[acyl-carrier protein] → NADP + (R)-3-hydroxy-cis-vacc-11-enoyl-[acyl-carrier protein]  (cytosol)

262. 3-oxoacyl-[acyl-carrier-protein] reductase (n-C4:0) (rxn07994), EC 1.1.1.100
   NADPH + H+ + Acetoacetyl-ACP → NADP + (R)-3-Hydroxyacyl-[acyl-carrier protein]  (cytosol)

263. Biotin synthase (rxn08180), EC 2.8.1.6
   S-Adenosyl-L-methionine + S + Dethiobiotin → L-Methionine + H+ + BIOT + 5'-Deoxyadenosine  (cytosol)

264. diacylglycerol kinase (n-C12:0) (rxn08294), EC 2.7.1.107
   ATP + 1,2-Diacyl-sn-glycerol didodecanoyl → ADP + 1,2-didodecanoyl-sn-glycerol 3-phosphate  (cytosol)

265. diacylglycerol kinase (n-C14:0) (rxn08295), EC 2.7.1.107
   ATP + 1,2-Diacyl-sn-glycerol ditetradecanoyl → ADP + 1,2-ditetradecanoyl-sn-glycerol 3-phosphate  (cytosol)

266. diacylglycerol kinase (n-C14:1) (rxn08296), EC 2.7.1.107
   ATP + 1,2-Diacyl-sn-glycerol ditetradec-7-enoyl → ADP + 1,2-ditetradec-7-enoyl-sn-glycerol 3-phosphate  (cytosol)

267. diacylglycerol kinase (n-C16:0) (rxn08297), EC 2.7.1.107
   ATP + 1,2-Diacyl-sn-glycerol dihexadecanoyl → ADP + 1,2-dihexadecanoyl-sn-glycerol 3-phosphate  (cytosol)

268. diacylglycerol kinase (n-C16:1) (rxn08298), EC 2.7.1.107
   ATP + 1,2-Diacyl-sn-glycerol dihexadec-9-enoyl → ADP + 1,2-dihexadec-9-enoyl-sn-glycerol 3-phosphate  (cytosol)

269. diacylglycerol kinase (n-C18:0) (rxn08299), EC 2.7.1.107
   ATP + 1,2-Diacyl-sn-glycerol dioctadecanoyl → ADP + 1,2-dioctadecanoyl-sn-glycerol 3-phosphate  (cytosol)

270. diacylglycerol kinase (n-C18:1) (rxn08300), EC 2.7.1.107
   ATP + 1,2-Diacyl-sn-glycerol dioctadec-11-enoyl → ADP + 1,2-dioctadec-11-enoyl-sn-glycerol 3-phosphate  (cytosol)

271. 3-hydroxyacyl-CoA dehydratase (3-hydroxyoctadecanoyl-CoA) (rxn08413), EC 4.2.1.17
   H2O + (2E)-Octadecenoyl-CoA → (S)-3-Hydroxyoctadecanoyl-CoA  (cytosol)

272. fatty-acid-CoA ligase (decanoate transport via vectoral Co-A coupling) (rxn08448), EC 6.2.1.3
   ATP + CoA + H+ + Decanoate → PPi + AMP + Decanoyl-CoA  (cytosol)

273. fatty-acid-CoA ligase (dodecanoate transport via vectoral Co-A coupling) (rxn08449), EC 6.2.1.3
   ATP + CoA + H+ + ddca → PPi + AMP + Lauroyl-CoA  (cytosol)

274. fatty-acid-CoA ligase (tetradecenoate transport via vectoral Co-A coupling) (rxn08451), EC 6.2.1.3
   ATP + CoA + H+ + tetradecenoate → PPi + AMP + Tetradecenoyl-CoA  (cytosol)

275. fatty-acid-CoA ligase (hexadecenoate transport via vectoral Co-A coupling) (rxn08453), EC 6.2.1.3
   ATP + CoA + H+ + hexadecenoate → PPi + AMP + Hexadecenoyl-CoA  (cytosol)

276. fatty-acid-CoA ligase (octadecanoate transport via vectoral Co-A coupling) (rxn08454), EC 6.2.1.3
   ATP + CoA + H+ + ocdca → PPi + AMP + strcoa  (cytosol)

277. fatty-acid-CoA ligase (octadecenoate transport via vectoral Co-A coupling) (rxn08455), EC 6.2.1.3
   ATP + CoA + H+ + octadecenoate → PPi + AMP + Octadecenoyl-CoA  (cytosol)

278. fatty-acid-CoA ligase (hexanoate transport via vectoral Co-A coupling) (rxn08456), EC 6.2.1.3
   ATP + CoA + H+ + Hexanoate → PPi + AMP + Hexanoyl-CoA  (cytosol)

279. fatty-acid-CoA ligase (octanoate transport via vectoral Co-A coupling) (rxn08457), EC 6.2.1.3
   ATP + CoA + H+ + octanoate → PPi + AMP + Octanoyl-CoA  (cytosol)

280. Glycerophosphodiester phosphodiesterase (Glycerophosphoserine) (rxn08668), EC 3.1.4.46
   H2O + Glycerophosphoserine → L-Serine + Glycerol-3-phosphate  (cytosol)

281. Phosphatidylserine syntase (Ecoli) (rxn10111), EC 2.7.8.8
   L-Serine + CDP-diacylglycerol → CMP + phosphatidylserine (Ecoli)  (cytosol)

282. Phosphatidylserine decarboxylase (Ecoli) (rxn10110), EC 4.1.1.65
   H+ + phosphatidylserine (Ecoli) → CO2 + Phosphatidylethanolamine (Ecoli)  (cytosol)

283. Glycerophosphodiester phosphodiesterase (Glycerophosphoglycerol) (rxn08669), EC 3.1.4.46
   H2O + Glycerophosphoglycerol → Glycerol-3-phosphate + Glycerol  (cytosol)

284. Lysyl-tRNA synthetase (rxn08857), EC 6.1.1.6
   ATP + L-Lysine + H+ + tRNA(Lys) → PPi + AMP + L-Lysine-tRNA (Lys)  (cytosol)

285. murein L,D-carboxypeptidase (murein5px4p) (periplasm) (rxn08926), EC 3.4.17.13
   H2O + two disacharide linked murein units, pentapeptide crosslinked tetrapeptide (A2pm->D-ala) (middle of chain) ⇌ Ala-Ala + two disacharide linked murein units, tripeptide crosslinked tetrapeptide (A2pm->D-ala) (middle of chain)  (cytosol)

286. murein L,D-carboxypeptidase (murein5p5p) (periplasm) (rxn08928), EC 3.4.17.13
   H2O + two linked disacharide pentapeptide murein units (uncrosslinked, middle of chain) ⇌ Ala-Ala + two linked disacharide pentapeptide and tripeptide murein units (uncrosslinked, middle of chain)  (cytosol)

287. murein L,D-carboxypeptidase (murein5px3p) (periplasm) (rxn08930), EC 3.4.17.13
   H2O + two disacharide linked murein units, pentapeptide corsslinked tripeptide (A2pm->A2pm) (middle of chain) ⇌ Ala-Ala + two disacharide linked murein units, tripeptide crosslinked tripeptide (A2pm->A2pm) (middle of chain)  (cytosol)

288. 5'-nucleotidase (dIMP) (rxn09010), EC 3.1.3.5
   H2O + dIMP → Phosphate + H+ + Deoxyinosine  (cytosol)

289. Nucleoside triphosphate tripolyhydrolase (rxn09016), EC 3.1.5.1
   H2O + GTP → H+ + Guanosine + Triphosphate  (cytosol)

290. phosphatidylglycerol phosphate phosphatase (n-C14:0) (rxn09101), EC 3.1.3.27
   H2O + Phosphatidylglycerophosphate didodecanoyl → Phosphate + H+ + Phosphatidylglycerol didodecanoyl  (cytosol)

291. phosphatidylglycerol phosphate phosphatase (n-C14:0) (rxn09102), EC 3.1.3.27
   H2O + Phosphatidylglycerophosphate ditetradecanoyl → Phosphate + H+ + Phosphatidylglycerol ditetradecanoyl  (cytosol)

292. phosphatidylglycerol phosphate phosphatase (n-C14:1) (rxn09103), EC 3.1.3.27
   H2O + Phosphatidylglycerophosphate ditetradec-7-enoyl → Phosphate + H+ + Phosphatidylglycerol ditetradec-7-enoyl  (cytosol)

293. phosphatidylglycerol phosphate phosphatase (n-C16:0) (rxn09104), EC 3.1.3.27
   H2O + Phosphatidylglycerophosphate dihexadecanoyl → Phosphate + H+ + Phosphatidylglycerol dihexadecanoyl  (cytosol)

294. phosphatidylglycerol phosphate phosphatase (n-C16:1) (rxn09105), EC 3.1.3.27
   H2O + Phosphatidylglycerophosphate dihexadec-9-enoyl → Phosphate + H+ + Phosphatidylglycerol dihexadec-9-enoyl  (cytosol)

295. phosphatidylglycerol phosphate phosphatase (n-C18:0) (rxn09106), EC 3.1.3.27
   H2O + Phosphatidylglycerophosphate dioctadecanoyl → Phosphate + H+ + Phosphatidylglycerol dioctadecanoyl  (cytosol)

296. phosphatidylglycerol phosphate phosphatase (n-C18:1) (rxn09107), EC 3.1.3.27
   H2O + Phosphatidylglycerophosphate dioctadec-11-enoyl → Phosphate + H+ + Phosphatidylglycerol dioctadec-11-enoyl  (cytosol)

297. polyphosphate kinase (rxn09176), EC 2.7.4.1
   ATP + Phosphate + H+ ⇌ ADP + PPi  (cytosol)

298. UDP-N-acetyl-D-galactosamine pyrophosphohydrolase (periplasm) (rxn09340), EC 3.6.1.45
   H2O + UDP-N-acetyl-D-galactosamine → UMP + N-Acetyl-D-galactosamine 1-phosphate  (cytosol)

299. N-acetyl-D-galactosamine 1-phosphatase (periplasm) (rxn08035), EC 3.1.3.10
   H2O + N-Acetyl-D-galactosamine 1-phosphate → Phosphate + H+ + N-Acetyl-D-chondrosamine  (cytosol)

300. UDP-N-acetyl-D-glucosamine pyrophosphohydrolase (periplasm) (rxn09341), EC 3.6.1.45
   H2O + UDP-N-acetylglucosamine → UMP + N-Acetyl-D-glucosamine1-phosphate  (cytosol)

301. N-acetyl-D-glucosamine 1-phosphatase (periplasm) (rxn08038), EC 3.1.3.10
   H2O + N-Acetyl-D-glucosamine1-phosphate → Phosphate + H+ + N-Acetyl-D-glucosamine  (cytosol)

302. ATP:N-acetyl-D-glucosamine 1-phosphotransferase (rxn13990), EC 2.7.1.162
   ATP + N-Acetyl-D-glucosamine ⇌ ADP + N-Acetyl-D-glucosamine1-phosphate  (cytosol)

303. UDPgalactose pyrophosphohydrolase (rxn09348), EC 3.6.1.45
   H2O + UDP-galactose → UMP + D-Galactose 1-phosphate  (cytosol)

304. D-galactose 1-phosphatase (rxn08571), EC 3.1.3.10
   H2O + D-Galactose 1-phosphate → Phosphate + H+ + Galactose  (cytosol)

305. UDP-D-glucuronate pyrophosphohydrolase (periplasm) (rxn09355), EC 3.6.1.45
   H2O + UDPglucuronate → UMP + D-Glucuronate 1-phosphate  (cytosol)

306. L-sorbitol dehydrogenase (L-sorbose-producing) (rxn09395), EC 1.1.1.14
   NADH + H+ + L-Sorbose → NAD + D-Gulitol  (cytosol)

307. 1,4-alpha-glucan branching enzyme (rxn09399), EC 2.4.1.18
   Amylose ⇌ Glycogen  (cytosol)

308. cpd00155 phosphorylase (rxn05740), EC 2.4.1.1
   Phosphate + H+ + Glycogen ⇌ Glucose-1-phosphate + glycogen(n-1)  (cytosol)

309. glycogen phosphorylase (rxn10363), EC 2.4.1.1
   Phosphate + H+ + branching glycogen ⇌ Glucose-1-phosphate + glycogen(n-1)branch  (cytosol)

310. glycogen synthase (ADPGlc) (rxn08615), EC 2.4.1.21
   ADPglucose + glycogen(n-1) ⇌ ADP + Glycogen  (cytosol)

311. 1,4-alpha-glucan branching enzyme (glycogen -> bglycogen) (rxn08605), EC 2.4.1.18
   Glycogen ⇌ branching glycogen  (cytosol)

312. glycogen synthase (UDPGlc) (rxn09398), EC 2.4.1.11
   UDP-glucose + glycogen(n-1) ⇌ UDP + Glycogen  (cytosol)

313. fatty-acid--CoA ligase (n-C26:0), peroxisomal (rxn09445), EC 6.2.1.3
   ATP + CoA + H+ + hexacosanoate → PPi + AMP + Hexacosanoyl-CoA  (cytosol)

314. fatty-acid--CoA ligase (n-C24:0), peroxisomal (rxn09446), EC 6.2.1.3
   ATP + CoA + H+ + tetracosanoate → PPi + AMP + Lignoceroyl-CoA  (cytosol)

315. fatty-acid--CoA ligase (octadecynoate) (rxn09447), EC 6.2.1.3
   ATP + CoA + H+ + octadecynoate → PPi + AMP + Octadecynoyl-CoA  (cytosol)

316. 3-hydroxyacyl-CoA dehydratase (3-hydroxyhexacosyl-CoA), peroxisomal (rxn09473), EC 4.2.1.17
   H2O + trans-Hexacos-2-enoyl-CoA ⇌ (S)-3-Hydroxyhexacosyl-CoA  (cytosol)

317. biotin synthase (rxn09531), EC 2.8.1.6
   S + Dethiobiotin → 2 H+ + BIOT  (cytosol)

318. 4-amino-5-hydroxymethyl-2-methylpyrimidine synthetase (rxn09633)
   AIR → Phosphate + Glycolaldehyde + Toxopyrimidine  (cytosol)

319. alpha-amylase (rxn09952), EC 3.2.1.1
   Starch ⇌ Dextrin  (cytosol)

320. alpha-N-arabinofuranosidase (rxn09988), EC 3.2.1.55
   2 H2O + Arabinan ⇌ 3 L-Arabinose  (cytosol)

321. xylan 1,4-beta-xylosidase (rxn09995), EC 3.2.1.37
   H2O + 1,4-beta-D-Xylan ⇌ Xylose  (cytosol)

322. fatty-acid--CoA ligase (Iso-C16:1) (rxn10019), EC 6.2.1.3
   ATP + CoA + Fatty acid (Iso-C16:1) → PPi + AMP + Iso-C16:1 CoA  (cytosol)

323. fatty-acid--CoA ligase (anteiso-C17:1) (rxn10020), EC 6.2.1.3
   ATP + CoA + Fatty acid (Anteiso-C17:1) → PPi + AMP + Anteiso-C17:1 CoA  (cytosol)

324. fatty-acid--CoA ligase (Iso-C17:1) (rxn10021), EC 6.2.1.3
   ATP + CoA + Fatty acid (Iso-C17:1) → PPi + AMP + Iso-C17:1 CoA  (cytosol)

325. dCMP deaminase (CMP) (rxn10054), EC 3.5.4.12
   H2O + CMP + H+ → NH3 + UMP  (cytosol)

326. NAD kinase (GTP) (rxn10056), EC 2.7.1.23
   NAD + GTP → NADP + GDP  (cytosol)

327. NAD kinase (dGTP) (rxn10058), EC 2.7.1.23
   NAD + dGTP → NADP + dGDP  (cytosol)

328. NAD kinase (dTTP) (rxn10060), EC 2.7.1.23
   NAD + TTP → NADP + dTDP  (cytosol)

329. cob(I)alamin adenosyltransferase (rxn10091), EC 2.5.1.17
   H2O + ATP + Cbl ⇌ Phosphate + PPi + Calomide  (cytosol)

330. Phosphatidylglycerol phosphate phosphatase (Ecoli) (rxn10107), EC 3.1.3.27
   H2O + Phosphatidylglycerophosphate → Phosphate + H+ + Phospatidylglycerol (Ecoli)  (cytosol)

331. CDP-glycerol:poly(glycerophosphate) glycerophosphotransferase (rxn10192), EC 2.7.8.12
   45 CDPglycerol + N-Acetyl-beta-D-mannosaminyl-1,4-N-acetyl-D- glucosaminyldiphosphoundecaprenol → 45 CMP + Prenol-45n teichoic acid  (cytosol)

332. isoheptadecanoyl-phosphatidylserine decarboxylase (rxn10232), EC 4.1.1.65
   CO2 + Diisoheptadecanoylphosphatidylethanolamine → 2 H+ + Diisoheptadecanoylphosphatidylserine  (cytosol)

333. anteisoheptadecanoyl-phosphatidylserine decarboxylase (rxn10233), EC 4.1.1.65
   CO2 + Dianteisoheptadecanoylphosphatidylethanolamine → 2 H+ + Dianteisoheptadecanoylphosphatidylserine  (cytosol)

334. isotetradecanoyl-phosphatidylserine decarboxylase (rxn10234), EC 4.1.1.65
   CO2 + Diisotetradecanoylphosphatidylethanolamine → 2 H+ + Diisotetradecanoylphosphatidylserine  (cytosol)

335. isopentadecanoyl-phosphatidylserine decarboxylase (rxn10235), EC 4.1.1.65
   CO2 + Diisopentadecanoylphosphatidylethanolamine → 2 H+ + Diisopentadecanoylphosphatidylserine  (cytosol)

336. anteisopentadecanoyl-phosphatidylserine decarboxylase (rxn10236), EC 4.1.1.65
   CO2 + Dianteisopentadecanoylphosphatidylethanolamine → 2 H+ + Dianteisopentadecanoylphosphatidylserine  (cytosol)

337. isohexadecanoyl-phosphatidylserine decarboxylase (rxn10237), EC 4.1.1.65
   CO2 + Diisohexadecanoylphosphatidylethanolamine → 2 H+ + Diisohexadecanoylphosphatidylserine  (cytosol)

338. isoheptadecanoyl-Diacylglycerol kinase (rxn10253), EC 2.7.1.107
   ATP + 1,2-Diisoheptadecanoyl-sn-glycerol → ADP + 1,2-diisoheptadecanoyl-sn-glycerol 3-phosphate  (cytosol)

339. anteisoheptadecanoyl-Diacylglycerol kinase (rxn10254), EC 2.7.1.107
   ATP + 1,2-Dianteisoheptadecanoyl-sn-glycerol → ADP + 1,2-dianteisoheptadecanoyl-sn-glycerol 3-phosphate  (cytosol)

340. isotetradecanoyl-Diacylglycerol kinase (rxn10255), EC 2.7.1.107
   ATP + 1,2-Diisotetradecanoyl-sn-glycerol → ADP + 1,2-diisotetradecanoyl-sn-glycerol 3-phosphate  (cytosol)

341. isopentadecanoyl-Diacylglycerol kinase (rxn10256), EC 2.7.1.107
   ATP + 1,2-Diisopentadecanoyl-sn-glycerol → ADP + 1,2-diisopentadecanoyl-sn-glycerol 3-phosphate  (cytosol)

342. anteisopentadecanoyl-Diacylglycerol kinase (rxn10257), EC 2.7.1.107
   ATP + 1,2-Dianteisopentadecanoyl-sn-glycerol → ADP + 1,2-dianteisopentadecanoyl-sn-glycerol 3-phosphate  (cytosol)

343. isohexadecanoyl-Diacylglycerol kinase (rxn10258), EC 2.7.1.107
   ATP + 1,2-Diisohexadecanoyl-sn-glycerol → ADP + 1,2-diisohexadecanoyl-sn-glycerol 3-phosphate  (cytosol)

344. isoheptadecanoyl-Phosphatidylglycerophosphate phosphohydrolase (rxn10265), EC 3.1.3.27
   H2O + Diisoheptadecanoylphosphatidylglycerophosphate → Phosphate + H+ + Diisoheptadecanoylphosphatidylglycerol  (cytosol)

345. anteisoheptadecanoyl-Phosphatidylglycerophosphate phosphohydrolase (rxn10266), EC 3.1.3.27
   H2O + Dianteisoheptadecanoylphosphatidylglycerophosphate → Phosphate + H+ + Dianteisoheptadecanoylphosphatidylglycerol  (cytosol)

346. isotetradecanoyl-Phosphatidylglycerophosphate phosphohydrolase (rxn10267), EC 3.1.3.27
   H2O + Diisotetradecanoylphosphatidylglycerophosphate → Phosphate + H+ + Diisotetradecanoylphosphatidylglycerol  (cytosol)

347. isopentadecanoyl-Phosphatidylglycerophosphate phosphohydrolase (rxn10268), EC 3.1.3.27
   H2O + Diisopentadecanoylphosphatidylglycerophosphate → Phosphate + H+ + Diisopentadecanoylphosphatidylglycerol  (cytosol)

348. anteisopentadecanoyl-Phosphatidylglycerophosphate phosphohydrolase (rxn10269), EC 3.1.3.27
   H2O + Dianteisopentadecanoylphosphatidylglycerophosphate → Phosphate + H+ + Dianteisopentadecanoylphosphatidylglycerol  (cytosol)

349. isohexadecanoyl-Phosphatidylglycerophosphate phosphohydrolase (rxn10270), EC 3.1.3.27
   H2O + Diisohexadecanoylphosphatidylglycerophosphate → Phosphate + H+ + Diisohexadecanoylphosphatidylglycerol  (cytosol)

350. palmitoyl-lipoteichoic acid synthesis (n=24), linked, unsubstituted (rxn10289), EC 2.7.8.12
   24 CDPglycerol + Diglucosyl-1,2 dipalmitoylglycerol → 24 CMP + Palmitoyllipoteichoic acid (n=24), linked, unsubstituted  (cytosol)

351. myristoyl-lipoteichoic acid synthesis (n=24), linked, unsubstituted (rxn10290), EC 2.7.8.12
   24 CDPglycerol + Diglucosyl-1,2 dimyristoylglycerol → 24 CMP + Myristoyllipoteichoic acid (n=24), linked, unsubstituted  (cytosol)

352. stearoyl-lipoteichoic acid synthesis (n=24), linked, unsubstituted (rxn10291), EC 2.7.8.12
   24 CDPglycerol + Diglucosyl-1,2 distearoylglycerol → 24 CMP + Stearoyllipoteichoic acid (n=24), linked, unsubstituted  (cytosol)

353. isoheptadecanoyl-lipoteichoic acid synthesis (n=24), linked, unsubstituted (rxn10292), EC 2.7.8.12
   24 CDPglycerol + Diglucosyl-1,2 diisoheptadecanoylglycerol → 24 CMP + Isoheptadecanoyllipoteichoic acid (n=24), linked, unsubstituted  (cytosol)

354. anteisoheptadecanoyl-lipoteichoic acid synthesis (n=24), linked, unsubstituted (rxn10293), EC 2.7.8.12
   24 CDPglycerol + Diglucosyl-1,2 dianteisoheptadecanoylglycerol → 24 CMP + Anteisoheptadecanoyllipoteichoic acid (n=24), linked, unsubstituted  (cytosol)

355. isotetradecanoyl-lipoteichoic acid synthesis (n=24), linked, unsubstituted (rxn10294), EC 2.7.8.12
   24 CDPglycerol + Diglucosyl-1,2 diisotetradecanoylglycerol → 24 CMP + Isotetradecanoyllipoteichoic acid (n=24), linked, unsubstituted  (cytosol)

356. isopentadecanoyl-lipoteichoic acid synthesis (n=24), linked, unsubstituted (rxn10295), EC 2.7.8.12
   24 CDPglycerol + Diglucosyl-1,2 diisopentadecanoylglycerol → 24 CMP + Isopentadecanoyllipoteichoic acid (n=24), linked, unsubstituted  (cytosol)

357. anteisopentadecanoyl-lipoteichoic acid synthesis (n=24), linked, unsubstituted (rxn10296), EC 2.7.8.12
   24 CDPglycerol + Diglucosyl-1,2 dianteisopentadecanoylglycerol → 24 CMP + Anteisopentadecanoyllipoteichoic acid (n=24), linked, unsubstituted  (cytosol)

358. isohexadecanoyl-lipoteichoic acid synthesis (n=24), linked, unsubstituted (rxn10297), EC 2.7.8.12
   24 CDPglycerol + Diglucosyl-1,2 diisohexadecanoylglycerol → 24 CMP + Isohexadecanoyllipoteichoic acid (n=24), linked, unsubstituted  (cytosol)

359. fatty-acid--CoA ligase (Iso-C14:0) (rxn10404), EC 6.2.1.3
   ATP + CoA + H+ + fa1 → PPi + AMP + Iso-C14:0 CoA  (cytosol)

360. fatty-acid--CoA ligase (anteiso-C15:0) (rxn10405), EC 6.2.1.3
   ATP + CoA + H+ + fa4 → PPi + AMP + Anteiso-C15:0 CoA  (cytosol)

361. fatty-acid--CoA ligase (Iso-C15:0) (rxn10406), EC 6.2.1.3
   ATP + CoA + H+ + fa3 → PPi + AMP + Iso-C15:0 CoA  (cytosol)

362. fatty-acid--CoA ligase (Iso-C16:0) (rxn10407), EC 6.2.1.3
   ATP + CoA + H+ + fa6 → PPi + AMP + Iso-C16:0 CoA  (cytosol)

363. fatty-acid--CoA ligase (anteiso-C17:0) (rxn10408), EC 6.2.1.3
   ATP + CoA + H+ + fa12 → PPi + AMP + Anteiso-C17:0 CoA  (cytosol)

364. fatty-acid--CoA ligase (Iso-C17:0) (rxn10409), EC 6.2.1.3
   ATP + CoA + H+ + fa11 → PPi + AMP + Iso-C17:0 CoA  (cytosol)

365. S-Adenosyl-L-methionine:tRNA (guanine-N1-)-methyltransferase (rxn11548), EC 2.1.1.31
   S-Adenosyl-L-methionine + tRNA guanine → S-Adenosyl-homocysteine + H+ + tRNA containing N1-methylguanine  (cytosol)

366. S-Adenosyl-L-methionine:tRNA (guanine-N7-)-methyltransferase (rxn11550), EC 2.1.1.33
   S-Adenosyl-L-methionine + tRNA guanine → S-Adenosyl-homocysteine + tRNA containing N7-methylguanine  (cytosol)

367. S-Adenosyl-L-methionine:tRNA (guanosine-2'-O-)-methyltransferase (rxn11564), EC 2.1.1.34
   S-Adenosyl-L-methionine + tRNA guanine → S-Adenosyl-homocysteine + H+ + tRNA containing 2'-O-methylguanosine  (cytosol)

368. rxn11599, EC 3.5.2.6
   H2O + Penicillin G → H+ + Benzylpenicilloic acid  (cytosol)

369. 4-(phosphonooxy)threonine:NAD oxidoreductase (rxn11663), EC 1.1.1.262
   NAD + 4-(Phosphonooxy)-threonine ⇌ NADH + CO2 + 3-Amino-2-oxopropyl phosphate  (cytosol)

370. ferrochelatase (rxn12218)
   Fe2+ + Protoporphyrin ⇌ Heme + 2 H+  (cytosol)

371. adenine phosphoribosyltransferase (rxn12778), EC 2.4.2.7
   PPi + AICAR ⇌ PRPP + C04051  (cytosol)

372. 3-Hydroxybutyryl-CoA-hydratase (rxn13420)
   H2O + Crotonyl-CoA ⇌ 3-Hydroxybutyryl-CoA  (cytosol)

373. 3-Hydroxybutyryl-CoA-reductase (rxn13421)
   NAD + 3-Hydroxybutyryl-CoA ⇌ NADH + H+ + Acetoacetyl-CoA  (cytosol)

374. ferredoxin-NADP reductase (rxn13705), EC 1.18.1.2
   NADP + H+ + ferrodoxin (reduced form 4:2) ⇌ NADPH + ferrodoxin (oxidized form 4:2)  (cytosol)

375. Peptidoglycan subunit synthesis (rxn13936)
   2 Undecaprenyl-diphospho-N-acetylmuramoyl--N-acetylglucosamine-L-ala-D-glu-meso-2-6-diaminopimeloyl-D-ala-D-ala → 2 H+ + 2 Bactoprenyl diphosphate + two linked disacharide pentapeptide murein units (uncrosslinked, middle of chain)  (cytosol)

376. ATP:N-acetyl-D-hexosamine 1-phosphotransferase (rxn14093), EC 2.7.1.162
   ATP + N-Acetyl-D-hexosamine ⇌ ADP + N-Acetyl-alpha-D-hexosamine 1-phosphate  (cytosol)

377. [enzyme]-S-sulfanylcysteine:tRNA-uridine sulfurtransferase(ATP-hydrolysing) (rxn14132), EC 2.8.1.4
   ATP + tRNA uridine + C15812 ⇌ PPi + AMP + C15811 + tRNA containing s2U  (cytosol)

378. D-gluconate:NADP+ 2-oxidoreductase (rxn14160), EC 1.1.1.215
   NADPH + H+ + 2-Keto-D-gluconic acid → NADP + GLCN  (cytosol)

379. Reduced ferredoxin:H+ oxidoreductase (rxn05759), EC 1.12.7.2
   2 Oxidizedferredoxin + H2 → 2 H+ + 2 Reducedferredoxin  (cytosol)

380. Ferredoxin:NADP+ oxidoreductase (rxn05937), EC 1.18.1.2
   NADP + H+ + Reducedferredoxin ⇌ NADPH + Oxidizedferredoxin  (cytosol)

381. 2-oxoglutarate synthase (rev) (rxn05939), EC 1.2.7.3
   CO2 + H+ + Succinyl-CoA + Reducedferredoxin ⇌ CoA + 2-Oxoglutarate + Oxidizedferredoxin  (cytosol)

382. rxn11732, EC 1.1.1.95
   NADH + 2-Oxoglutarate + H+ → NAD + 2-Hydroxyglutarate  (cytosol)

383. 3-(indol-3-yl)pyruvate:ferredoxin oxidoreductase (rxn07193), EC 1.2.7.8
   CO2 + H+ + S-2-(Indol-3-yl)acetyl-CoA + Reducedferredoxin → CoA + Indolepyruvate + Oxidizedferredoxin  (cytosol)